Biotin metabolism in Lactobacillus paracasei subsp paracasei Lpp46
Subsystem of AGORA2 Lactobacillus paracasei subsp paracasei Lpp46, a genome-scale metabolic model of Lactobacillus paracasei subsp paracasei Lpp46, version 2.01. It holds 3 reactions and 8 genes.
Reactions are grouped by the subsystem they have in other AGORA2 strains.

- Biotin amide + Water <=> Biotin + Ammonium in the cytoplasm. Biotin-amide amidohydrolase, encoded by WP_003566065.1 or WP_016386712.1 or WP_013246144.1 or LPP46_RS04355 or LPP46_RS00650.
- Holocarboxylase (biotin covalent bound to Lys residue of apoC) + ATP + Bicarbonate => ADP + Carboxybiotin-carboxyl-carrier protein + proton + hydrogenphosphate in the cytoplasm. biotin-carboxyl-carrier-protein:carbon-dioxide ligase (ADP-forming), encoded by (unknown gene and LPP46_RS03335 and unknown gene and LPP46_RS03345) or WP_013245831.1.
- Biocytin + Water => Biotin + L-lysine in the cytoplasm. Biotinidase (Biotin) (EC 3.5.1.12), encoded by WP_016386712.1 or WP_003566065.1 or LPP46_RS00650 or WP_013246144.1 or LPP46_RS04355.